Glycerophospholipid metabolism in Mycobacterium longobardum

Class: Membrane lipid metabolism. Proteins placed by automatic annotation (unreviewed entries).

Member: glycerol-3-phosphate dehydrogenase [NAD(P)(+)] (EC 1.1.1.94); glycerol-3-phosphate dehydrogenase (NAD(+)) (EC 1.1.1.8). Genes: gpsA (AWC16_18570, A0A1X1YCH0), gpsA (AWC16_11145, A0A1X1YKS4)
  sn-glycerol 3-phosphate + NAD(+) = dihydroxyacetone phosphate + NADH + H(+) [RHEA:11092]
  sn-glycerol 3-phosphate + NADP(+) = dihydroxyacetone phosphate + NADPH + H(+) [RHEA:11096]
